One subsystem of EMBL GEMs Litoreibacter janthinus DSM 26921, a genome-scale metabolic model of Litoreibacter janthinus DSM 26921: 4 reactions and 9 genes.
The model file names no subsystems; reactions are grouped by the subsystem or pathway that their identifiers have in BiGG, VMH, KEGG or MetaCyc, so a group may be only a fragment of its pathway.

- L-Alanine <=> D-Alanine in the cytosol. Alanine racemase (EC 5.1.1.1), encoded by WP_090213588.1 or WP_090220149.1.
- L-Aspartate + ATP + L-Glutamine + H2O => AMP + L-Asparagine + L-Glutamate + H+ + Diphosphate in the cytosol. Asparagine synthase (glutamine-hydrolysing) (EC 6.3.5.4), encoded by WP_090211747.1.
- 2-Oxoglutarate + L-Aspartate <=> L-Glutamate + Oxaloacetate in the cytosol. Aspartate transaminase (EC 2.6.1.1), encoded by WP_090211657.1 or WP_090215786.1 or WP_090216801.1 or WP_090217200.1 or WP_090217570.1.
- L-Alanine + Oxaloacetate <=> L-Aspartate + Pyruvate in the cytosol. E L-alanine-alpha-keto acid aminotransferase (EC 2.6.1.12), encoded by WP_090218075.1.

Genes: WP_090213588.1, WP_090220149.1, WP_090211747.1, WP_090211657.1, WP_090215786.1, WP_090216801.1, WP_090217200.1, WP_090217570.1, WP_090218075.1

Subsystem: Alanine and Aspartate Metabolism